Pathway: Metabolism of xenobiotics by cytochrome P450 - Tupaia chinensis (Chinese tree shrew)
KEGG pathway tup00980
Organism: Tupaia chinensis (Chinese tree shrew) (Eukaryotes > Animals > Mammals > Scandentia)
Derived from the reference map by orthology, which does not show that the pathway is active here.
Class: Metabolism > Xenobiotics biodegradation and metabolism

Reactions
  Naphthalene => (1S,2R)-Naphthalene 1,2-oxide + (1R,2S)-Naphthalene 1,2-oxide. Naphthalene + NADPH + Oxygen + H+ <=> (1R,2S)-Naphthalene 1,2-oxide + NADP+ + H2O (R07000, EC 1.14.14.1, 1.14.14.-). Catalysed by cytochrome P450 family 1 subfamily A1: CYP1A1 (102484009); cytochrome P450 family 1 subfamily A2: CYP1A2 (102484432); cytochrome P450 family 2 subfamily E1: CYP2E1 (102496668); cytochrome P450 family 2 subfamily F: 102484366; cytochrome P450 family 2 subfamily S1: CYP2S1 (102487255).
  (1R,2S)-Naphthalene 1,2-oxide => (1R)-Hydroxy-(2R)-glutathionyl-1,2-dihydronaphthalene. (1R,2S)-Naphthalene 1,2-oxide + Glutathione <=> (1R)-Hydroxy-(2R)-glutathionyl-1,2-dihydronaphthalene (R07002, EC 2.5.1.18). Catalysed by glutathione S-transferase: 102490230, 102491074, MGST3 (102479635), MGST2 (102470932), 102497215, GSTM1 (102479291), GSTM3 (102481112), 102478253, 106733134, 102483550, 102477020, 102481953, 102477705, 102487997, GSTA1 (102487582), 102480006, GSTO2 (102483771), GSTO1 (102485880), MGST1 (102478748), 102486356, 102490659; prostaglandin-H2 D-isomerase / glutathione transferase: HPGDS (102485301); glutathione S-transferase kappa 1: GSTK1 (102501334); glutathione S-transferase P: 102468765, 102470193.
  (1R,2S)-Naphthalene 1,2-oxide => 1,2-Dihydronaphthalene-1,2-diol. (1R,2S)-Naphthalene 1,2-oxide + H2O <=> 1,2-Dihydronaphthalene-1,2-diol (R07013, EC 3.3.2.9). Catalysed by microsomal epoxide hydrolase: EPHX1 (102495357).
  1,2-Dihydronaphthalene-1,2-diol => Naphthalene-1,2-diol. 1,2-Dihydronaphthalene-1,2-diol + NADP+ <=> Naphthalene-1,2-diol + NADPH + H+ (R07015, EC 1.3.1.20). Catalysed by dihydrodiol dehydrogenase / D-xylose 1-dehydrogenase (NADP): DHDH (102470508).
  (1S,2R)-Naphthalene 1,2-oxide => (1R)-Glutathionyl-(2R)-hydroxy-1,2-dihydronaphthalene. (1S,2R)-Naphthalene 1,2-oxide + Glutathione <=> (1R)-Glutathionyl-(2R)-hydroxy-1,2-dihydronaphthalene (R07003, EC 2.5.1.18). Catalysed by glutathione S-transferase: 102490230, 102491074, MGST3, MGST2, 102497215, GSTM1, GSTM3, 102478253, 106733134, 102483550, 102477020, 102481953, 102477705, 102487997, GSTA1, 102480006, GSTO2, GSTO1, MGST1, 102486356, 102490659; prostaglandin-H2 D-isomerase / glutathione transferase: HPGDS; glutathione S-transferase kappa 1: GSTK1; glutathione S-transferase P: 102468765, 102470193.
  (1S,2R)-Naphthalene 1,2-oxide => (1S)-Hydroxy-(2S)-glutathionyl-1,2-dihydronaphthalene. (1S,2R)-Naphthalene 1,2-oxide + Glutathione <=> (1S)-Hydroxy-(2S)-glutathionyl-1,2-dihydronaphthalene (R07004, EC 2.5.1.18). Catalysed by glutathione S-transferase: 102490230, 102491074, MGST3, MGST2, 102497215, GSTM1, GSTM3, 102478253, 106733134, 102483550, 102477020, 102481953, 102477705, 102487997, GSTA1, 102480006, GSTO2, GSTO1, MGST1, 102486356, 102490659; prostaglandin-H2 D-isomerase / glutathione transferase: HPGDS; glutathione S-transferase kappa 1: GSTK1; glutathione S-transferase P: 102468765, 102470193.
  (1S,2R)-Naphthalene 1,2-oxide => 1,2-Dihydronaphthalene-1,2-diol. (1S,2R)-Naphthalene 1,2-oxide + H2O <=> 1,2-Dihydronaphthalene-1,2-diol (R07014, EC 3.3.2.9). Catalysed by microsomal epoxide hydrolase: EPHX1.
  Naphthalene => (1S,2R)-Naphthalene 1,2-oxide + (1R,2S)-Naphthalene 1,2-oxide. Naphthalene + NADPH + Oxygen + H+ <=> (1S,2R)-Naphthalene 1,2-oxide + NADP+ + H2O (R07001, EC 1.14.14.1, 1.14.14.-). Catalysed by cytochrome P450 family 1 subfamily A1: CYP1A1; cytochrome P450 family 1 subfamily A2: CYP1A2; cytochrome P450 family 2 subfamily E1: CYP2E1; cytochrome P450 family 2 subfamily F: 102484366; cytochrome P450 family 2 subfamily S1: CYP2S1.
  1-Nitronaphthalene => 1-Nitronaphthalene-5,6-oxide + 1-Nitronaphthalene-7,8-oxide. 1-Nitronaphthalene + NADPH + Oxygen + H+ <=> 1-Nitronaphthalene-7,8-oxide + NADP+ + H2O (R07021, EC 1.14.14.1, 1.14.14.-). Catalysed by cytochrome P450 family 1 subfamily A1: CYP1A1; cytochrome P450 family 1 subfamily A2: CYP1A2; cytochrome P450 family 2 subfamily E1: CYP2E1.
  1-Nitronaphthalene-7,8-oxide => 1-Nitro-7-hydroxy-8-glutathionyl-7,8-dihydronaphthalene. 1-Nitronaphthalene-7,8-oxide + Glutathione <=> 1-Nitro-7-hydroxy-8-glutathionyl-7,8-dihydronaphthalene (R07023, EC 2.5.1.18). Catalysed by glutathione S-transferase: 102490230, 102491074, MGST3, MGST2, 102497215, GSTM1, GSTM3, 102478253, 106733134, 102483550, 102477020, 102481953, 102477705, 102487997, GSTA1, 102480006, GSTO2, GSTO1, MGST1, 102486356, 102490659; prostaglandin-H2 D-isomerase / glutathione transferase: HPGDS; glutathione S-transferase kappa 1: GSTK1; glutathione S-transferase P: 102468765, 102470193.
  1-Nitronaphthalene-7,8-oxide => 1-Nitro-7-glutathionyl-8-hydroxy-7,8-dihydronaphthalene. 1-Nitronaphthalene-7,8-oxide + Glutathione <=> 1-Nitro-7-glutathionyl-8-hydroxy-7,8-dihydronaphthalene (R07024, EC 2.5.1.18). Catalysed by glutathione S-transferase: 102490230, 102491074, MGST3, MGST2, 102497215, GSTM1, GSTM3, 102478253, 106733134, 102483550, 102477020, 102481953, 102477705, 102487997, GSTA1, 102480006, GSTO2, GSTO1, MGST1, 102486356, 102490659; prostaglandin-H2 D-isomerase / glutathione transferase: HPGDS; glutathione S-transferase kappa 1: GSTK1; glutathione S-transferase P: 102468765, 102470193.
  1-Nitronaphthalene-5,6-oxide => 1-Nitro-5-hydroxy-6-glutathionyl-5,6-dihydronaphthalene. 1-Nitronaphthalene-5,6-oxide + Glutathione <=> 1-Nitro-5-hydroxy-6-glutathionyl-5,6-dihydronaphthalene (R07025, EC 2.5.1.18). Catalysed by glutathione S-transferase: 102490230, 102491074, MGST3, MGST2, 102497215, GSTM1, GSTM3, 102478253, 106733134, 102483550, 102477020, 102481953, 102477705, 102487997, GSTA1, 102480006, GSTO2, GSTO1, MGST1, 102486356, 102490659; prostaglandin-H2 D-isomerase / glutathione transferase: HPGDS; glutathione S-transferase kappa 1: GSTK1; glutathione S-transferase P: 102468765, 102470193.
  1-Nitronaphthalene-5,6-oxide => 1-Nitro-5-glutathionyl-6-hydroxy-5,6-dihydronaphthalene. 1-Nitronaphthalene-5,6-oxide + Glutathione <=> 1-Nitro-5-glutathionyl-6-hydroxy-5,6-dihydronaphthalene (R07026, EC 2.5.1.18). Catalysed by glutathione S-transferase: 102490230, 102491074, MGST3, MGST2, 102497215, GSTM1, GSTM3, 102478253, 106733134, 102483550, 102477020, 102481953, 102477705, 102487997, GSTA1, 102480006, GSTO2, GSTO1, MGST1, 102486356, 102490659; prostaglandin-H2 D-isomerase / glutathione transferase: HPGDS; glutathione S-transferase kappa 1: GSTK1; glutathione S-transferase P: 102468765, 102470193.
  1-Nitronaphthalene-5,6-oxide => 1-Nitro-5,6-dihydroxy-dihydronaphthalene. 1-Nitronaphthalene-5,6-oxide + H2O <=> 1-Nitro-5,6-dihydroxy-dihydronaphthalene (R07027, EC 3.3.2.9). Catalysed by microsomal epoxide hydrolase: EPHX1.
  1-Nitronaphthalene => 1-Nitronaphthalene-5,6-oxide + 1-Nitronaphthalene-7,8-oxide. 1-Nitronaphthalene + NADPH + Oxygen + H+ <=> 1-Nitronaphthalene-5,6-oxide + NADP+ + H2O (R07022, EC 1.14.14.1, 1.14.14.-). Catalysed by cytochrome P450 family 1 subfamily A1: CYP1A1; cytochrome P450 family 1 subfamily A2: CYP1A2; cytochrome P450 family 2 subfamily E1: CYP2E1.
  Bromobenzene => Bromobenzene-3,4-oxide. Bromobenzene + NADPH + Oxygen + H+ <=> Bromobenzene-3,4-oxide + NADP+ + H2O (R07066, EC 1.14.14.-). Catalysed by cytochrome P450 family 2 subfamily E1: CYP2E1.
  Bromobenzene-3,4-oxide => 3,4-Dihydro-3-hydroxy-4-S-glutathionyl bromobenzene. Bromobenzene-3,4-oxide + Glutathione <=> 3,4-Dihydro-3-hydroxy-4-S-glutathionyl bromobenzene (R07069, EC 2.5.1.18). Catalysed by glutathione S-transferase: 102490230, 102491074, MGST3, MGST2, 102497215, GSTM1, GSTM3, 102478253, 106733134, 102483550, 102477020, 102481953, 102477705, 102487997, GSTA1, 102480006, GSTO2, GSTO1, MGST1, 102486356, 102490659; prostaglandin-H2 D-isomerase / glutathione transferase: HPGDS; glutathione S-transferase kappa 1: GSTK1; glutathione S-transferase P: 102468765, 102470193.
  Bromobenzene-3,4-oxide => Bromobenzene-3,4-dihydrodiol. Bromobenzene-3,4-oxide + H2O <=> Bromobenzene-3,4-dihydrodiol (R07071, EC 3.3.2.9). Catalysed by microsomal epoxide hydrolase: EPHX1.
  4-Bromophenol => 4-Bromophenol-2,3-epoxide. 4-Bromophenol + NADPH + Oxygen + H+ <=> 4-Bromophenol-2,3-epoxide + NADP+ + H2O (R07075, EC 1.14.14.-). Catalysed by cytochrome P450 family 2 subfamily E1: CYP2E1.
  Bromobenzene => Bromobenzene-2,3-oxide. Bromobenzene + NADPH + Oxygen + H+ <=> Bromobenzene-2,3-oxide + NADP+ + H2O (R07068, EC 1.14.14.-). Catalysed by cytochrome P450 family 2 subfamily E1: CYP2E1.
  Bromobenzene-2,3-oxide => 2,3-Dihydro-2-S-glutathionyl-3-hydroxy bromobenzene. Bromobenzene-2,3-oxide + Glutathione <=> 2,3-Dihydro-2-S-glutathionyl-3-hydroxy bromobenzene (R07070, EC 2.5.1.18). Catalysed by glutathione S-transferase: 102490230, 102491074, MGST3, MGST2, 102497215, GSTM1, GSTM3, 102478253, 106733134, 102483550, 102477020, 102481953, 102477705, 102487997, GSTA1, 102480006, GSTO2, GSTO1, MGST1, 102486356, 102490659; prostaglandin-H2 D-isomerase / glutathione transferase: HPGDS; glutathione S-transferase kappa 1: GSTK1; glutathione S-transferase P: 102468765, 102470193.
  Bromobenzene-2,3-oxide => Bromobenzene-2,3-dihydrodiol. Bromobenzene-2,3-oxide + H2O <=> Bromobenzene-2,3-dihydrodiol (R07072, EC 3.3.2.9). Catalysed by microsomal epoxide hydrolase: EPHX1.
  Benzo[a]pyrene => Benzo[a]pyrene-4,5-oxide + Benzo[a]pyrene-9,10-oxide + Benzo[a]pyrene-7,8-oxide. Benzo[a]pyrene + NADPH + Oxygen + H+ <=> Benzo[a]pyrene-9,10-oxide + NADP+ + H2O (R07079, EC 1.14.14.1). Catalysed by cytochrome P450 family 1 subfamily A1: CYP1A1; cytochrome P450 family 1 subfamily B1: CYP1B1 (102492978).
  Benzo[a]pyrene-7,8-oxide => Benzo[a]pyrene-7,8-dihydrodiol. Benzo[a]pyrene-7,8-oxide + H2O <=> Benzo[a]pyrene-7,8-dihydrodiol (R07082, EC 3.3.2.9). Catalysed by microsomal epoxide hydrolase: EPHX1.
  Benzo[a]pyrene-7,8-dihydrodiol => 7,8-Dihydro-7-hydroxy-8-S-glutathionyl-benzo[a]pyrene. Benzo[a]pyrene-7,8-dihydrodiol + Glutathione <=> 7,8-Dihydro-7-hydroxy-8-S-glutathionyl-benzo[a]pyrene + H2O (R07084, EC 2.5.1.18). Catalysed by glutathione S-transferase: 102490230, 102491074, MGST3, MGST2, 102497215, GSTM1, GSTM3, 102478253, 106733134, 102483550, 102477020, 102481953, 102477705, 102487997, GSTA1, 102480006, GSTO2, GSTO1, MGST1, 102486356, 102490659; prostaglandin-H2 D-isomerase / glutathione transferase: HPGDS; glutathione S-transferase kappa 1: GSTK1; glutathione S-transferase P: 102468765, 102470193.
  Benzo[a]pyrene-7,8-dihydrodiol => Benzo[a]pyrene-7,8-dihydrodiol-9,10-oxide. Benzo[a]pyrene-7,8-dihydrodiol + NADPH + Oxygen + H+ <=> Benzo[a]pyrene-7,8-dihydrodiol-9,10-oxide + NADP+ + H2O (R07085, EC 1.14.14.1). Catalysed by cytochrome P450 family 1 subfamily A1: CYP1A1; cytochrome P450 family 1 subfamily B1: CYP1B1.
  9-Hydroxybenzo[a]pyrene => 9-Hydroxybenzo[a]pyrene-4,5-oxide. 9-Hydroxybenzo[a]pyrene + NADPH + Oxygen + H+ <=> 9-Hydroxybenzo[a]pyrene-4,5-oxide + NADP+ + H2O (R07087, EC 1.14.14.1). Catalysed by cytochrome P450 family 1 subfamily A1: CYP1A1; cytochrome P450 family 1 subfamily B1: CYP1B1.
  Benzo[a]pyrene-4,5-oxide => 4,5-Dihydro-4-hydroxy-5-S-glutathionyl-benzo[a]pyrene. Benzo[a]pyrene-4,5-oxide + Glutathione <=> 4,5-Dihydro-4-hydroxy-5-S-glutathionyl-benzo[a]pyrene (R07083, EC 2.5.1.18). Catalysed by glutathione S-transferase: 102490230, 102491074, MGST3, MGST2, 102497215, GSTM1, GSTM3, 102478253, 106733134, 102483550, 102477020, 102481953, 102477705, 102487997, GSTA1, 102480006, GSTO2, GSTO1, MGST1, 102486356, 102490659; prostaglandin-H2 D-isomerase / glutathione transferase: HPGDS; glutathione S-transferase kappa 1: GSTK1; glutathione S-transferase P: 102468765, 102470193.
  Benzo[a]pyrene => Benzo[a]pyrene-4,5-oxide + Benzo[a]pyrene-9,10-oxide + Benzo[a]pyrene-7,8-oxide. Benzo[a]pyrene + NADPH + Oxygen + H+ <=> Benzo[a]pyrene-7,8-oxide + NADP+ + H2O (R07080, EC 1.14.14.1). Catalysed by cytochrome P450 family 1 subfamily A1: CYP1A1; cytochrome P450 family 1 subfamily B1: CYP1B1.
  Benzo[a]pyrene => Benzo[a]pyrene-4,5-oxide + Benzo[a]pyrene-9,10-oxide + Benzo[a]pyrene-7,8-oxide. Benzo[a]pyrene + NADPH + Oxygen + H+ <=> Benzo[a]pyrene-4,5-oxide + NADP+ + H2O (R07081, EC 1.14.14.1). Catalysed by cytochrome P450 family 1 subfamily A1: CYP1A1; cytochrome P450 family 1 subfamily B1: CYP1B1.
  1,1-Dichloroethylene => 2,2-Dichloroacetaldehyde. 1,1-Dichloroethylene + NADPH + Oxygen + H+ <=> 2,2-Dichloroacetaldehyde + NADP+ + H2O (R07088, EC 1.14.14.-). Catalysed by cytochrome P450 family 2 subfamily E1: CYP2E1.
  2,2-Dichloroacetaldehyde => S-(2,2-Dichloro-1-hydroxy)ethyl glutathione. 2,2-Dichloroacetaldehyde + Glutathione <=> S-(2,2-Dichloro-1-hydroxy)ethyl glutathione (R07091, EC 2.5.1.18). Catalysed by glutathione S-transferase: 102490230, 102491074, MGST3, MGST2, 102497215, GSTM1, GSTM3, 102478253, 106733134, 102483550, 102477020, 102481953, 102477705, 102487997, GSTA1, 102480006, GSTO2, GSTO1, MGST1, 102486356, 102490659; prostaglandin-H2 D-isomerase / glutathione transferase: HPGDS; glutathione S-transferase kappa 1: GSTK1; glutathione S-transferase P: 102468765, 102470193.
  1,1-Dichloroethylene => 1,1-Dichloroethylene epoxide. 1,1-Dichloroethylene + NADPH + Oxygen + H+ <=> 1,1-Dichloroethylene epoxide + NADP+ + H2O (R07089, EC 1.14.14.-). Catalysed by cytochrome P450 family 2 subfamily E1: CYP2E1.
  1,1-Dichloroethylene epoxide => 2-(S-Glutathionyl)acetyl chloride. 1,1-Dichloroethylene epoxide + Glutathione <=> 2-(S-Glutathionyl)acetyl chloride + Hydrochloric acid (R07092, EC 2.5.1.18). Catalysed by glutathione S-transferase: 102490230, 102491074, MGST3, MGST2, 102497215, GSTM1, GSTM3, 102478253, 106733134, 102483550, 102477020, 102481953, 102477705, 102487997, GSTA1, 102480006, GSTO2, GSTO1, MGST1, 102486356, 102490659; prostaglandin-H2 D-isomerase / glutathione transferase: HPGDS; glutathione S-transferase kappa 1: GSTK1; glutathione S-transferase P: 102468765, 102470193.
  2-(S-Glutathionyl)acetyl chloride => 2-(S-Glutathionyl)acetyl glutathione. 2-(S-Glutathionyl)acetyl chloride + Glutathione <=> 2-(S-Glutathionyl)acetyl glutathione + Hydrochloric acid (R07094, EC 2.5.1.18). Catalysed by glutathione S-transferase: 102490230, 102491074, MGST3, MGST2, 102497215, GSTM1, GSTM3, 102478253, 106733134, 102483550, 102477020, 102481953, 102477705, 102487997, GSTA1, 102480006, GSTO2, GSTO1, MGST1, 102486356, 102490659; prostaglandin-H2 D-isomerase / glutathione transferase: HPGDS; glutathione S-transferase kappa 1: GSTK1; glutathione S-transferase P: 102468765, 102470193.
  1,1-Dichloroethylene => Chloroacetyl chloride. 1,1-Dichloroethylene + NADPH + Oxygen + H+ <=> Chloroacetyl chloride + NADP+ + H2O (R07090, EC 1.14.14.-). Catalysed by cytochrome P450 family 2 subfamily E1: CYP2E1.
  Chloroacetyl chloride => S-(2-Chloroacetyl)glutathione. Chloroacetyl chloride + Glutathione <=> S-(2-Chloroacetyl)glutathione + Hydrochloric acid (R07093, EC 2.5.1.18). Catalysed by glutathione S-transferase: 102490230, 102491074, MGST3, MGST2, 102497215, GSTM1, GSTM3, 102478253, 106733134, 102483550, 102477020, 102481953, 102477705, 102487997, GSTA1, 102480006, GSTO2, GSTO1, MGST1, 102486356, 102490659; prostaglandin-H2 D-isomerase / glutathione transferase: HPGDS; glutathione S-transferase kappa 1: GSTK1; glutathione S-transferase P: 102468765, 102470193.
  Trichloroethene => TCE epoxide. Trichloroethene + NADPH + Oxygen + H+ <=> TCE epoxide + NADP+ + H2O (R07098, EC 1.14.14.1, 1.14.14.-). Catalysed by cytochrome P450 family 1 subfamily A1: CYP1A1; cytochrome P450 family 1 subfamily A2: CYP1A2; cytochrome P450 family 2 subfamily E1: CYP2E1.
  Trichloroethene <=> Chloral. Trichloroethene + NADPH + Oxygen + H+ <=> Chloral + NADP+ + H2O (R07099, EC 1.14.14.1, 1.14.14.-). Catalysed by cytochrome P450 family 1 subfamily A1: CYP1A1; cytochrome P450 family 1 subfamily A2: CYP1A2; cytochrome P450 family 2 subfamily E1: CYP2E1.
  Chloral hydrate => Trichloroacetate. Chloral hydrate + NAD+ <=> Trichloroacetate + NADH + H+ (R07104, EC 1.2.1.5). Catalysed by aldehyde dehydrogenase (NAD(P)+): ALDH3B2 (102475132), ALDH3A1 (102490907), ALDH3B1 (102474716).
  Chloral hydrate => Trichloroethanol. Chloral hydrate + NADH + H+ <=> Trichloroethanol + NAD+ + H2O (R07105, EC 1.1.1.1). Catalysed by S-(hydroxymethyl)glutathione dehydrogenase / alcohol dehydrogenase: ADH5 (102485893); alcohol dehydrogenase 1/7: 102484756, ADH7 (102493658); alcohol dehydrogenase 6: ADH6 (102494070); alcohol dehydrogenase 4: ADH4 (102483916).
  Trichloroethanol <=> Trichloroethanol glucuronide. Trichloroethanol + UDP-glucuronate <=> Trichloroethanol glucuronide + UDP (R07106, EC 2.4.1.17). Catalysed by glucuronosyltransferase: 102470957, UGT2B17 (102501792), 102501370, 102497785, 102498185, 102500959, UGT2A1 (102502487), 102499014, 102500546, 102496804, 102474797, 102475216, 102473539, 102476237, UGT1A8 (102475126), UGT1A1 (102477060), 102488293, 106734159.
  Trichloroethanol => Trichloroacetate. Trichloroethanol + 2 NADPH + 2 Oxygen + 2 H+ <=> Trichloroacetate + 2 NADP+ + 3 H2O (R07107, EC 1.14.14.-). Catalysed by cytochrome P450 family 2 subfamily E1: CYP2E1.
  Trichloroethene => S-(1,2-Dichlorovinyl)glutathione. Trichloroethene + Glutathione <=> S-(1,2-Dichlorovinyl)glutathione + Hydrochloric acid (R07100, EC 2.5.1.18). Catalysed by glutathione S-transferase: 102490230, 102491074, MGST3, MGST2, 102497215, GSTM1, GSTM3, 102478253, 106733134, 102483550, 102477020, 102481953, 102477705, 102487997, GSTA1, 102480006, GSTO2, GSTO1, MGST1, 102486356, 102490659; prostaglandin-H2 D-isomerase / glutathione transferase: HPGDS; glutathione S-transferase kappa 1: GSTK1; glutathione S-transferase P: 102468765, 102470193.
  1,2-Dibromoethane => 2-Bromoacetaldehyde. 1,2-Dibromoethane + NADPH + Oxygen + H+ <=> 2-Bromoacetaldehyde + NADP+ + H2O + Hydrobromic acid (R07112, EC 1.14.14.-). Catalysed by cytochrome P450 family 2 subfamily E1: CYP2E1.
  2-Bromoacetaldehyde => S-(Formylmethyl)glutathione. 2-Bromoacetaldehyde + Glutathione <=> S-(Formylmethyl)glutathione + Hydrobromic acid (R07116, EC 2.5.1.18). Catalysed by glutathione S-transferase: 102490230, 102491074, MGST3, MGST2, 102497215, GSTM1, GSTM3, 102478253, 106733134, 102483550, 102477020, 102481953, 102477705, 102487997, GSTA1, 102480006, GSTO2, GSTO1, MGST1, 102486356, 102490659; prostaglandin-H2 D-isomerase / glutathione transferase: HPGDS; glutathione S-transferase kappa 1: GSTK1; glutathione S-transferase P: 102468765, 102470193.
  1,2-Dibromoethane => Glutathione episulfonium ion. 1,2-Dibromoethane + Glutathione + H+ <=> Glutathione episulfonium ion + 2 Hydrobromic acid (R07113, EC 2.5.1.18). Catalysed by glutathione S-transferase: 102490230, 102491074, MGST3, MGST2, 102497215, GSTM1, GSTM3, 102478253, 106733134, 102483550, 102477020, 102481953, 102477705, 102487997, GSTA1, 102480006, GSTO2, GSTO1, MGST1, 102486356, 102490659; prostaglandin-H2 D-isomerase / glutathione transferase: HPGDS; glutathione S-transferase kappa 1: GSTK1; glutathione S-transferase P: 102468765, 102470193.
  Aflatoxin B1 => Aflatoxin M1. Aflatoxin B1 + Oxygen + NADPH + H+ <=> Aflatoxin M1 + H2O + NADP+ (R09405, EC 1.14.14.1). Catalysed by cytochrome P450 family 1 subfamily A2: CYP1A2.
  Aflatoxin B1 => Aflatoxin B1-endo-8,9-epoxide. Aflatoxin B1 + Oxygen + NADPH + H+ <=> Aflatoxin B1-endo-8,9-epoxide + H2O + NADP+ (R09407, EC 1.14.14.1). Catalysed by cytochrome P450 family 1 subfamily A2: CYP1A2.
  Aflatoxin B1 => Aflatoxin B1-exo-8,9-epoxide. Aflatoxin B1 + Oxygen + NADPH + H+ <=> Aflatoxin B1-exo-8,9-epoxide + H2O + NADP+ (R09408, EC 1.14.14.1). Catalysed by cytochrome P450 family 1 subfamily A2: CYP1A2.
  Aflatoxin B1-exo-8,9-epoxide => Aflatoxin B1exo-8,9-epoxide-GSH. Aflatoxin B1-exo-8,9-epoxide + Glutathione <=> Aflatoxin B1exo-8,9-epoxide-GSH (R09409, EC 2.5.1.18). Catalysed by glutathione S-transferase: 102490230, 102491074, MGST3, MGST2, 102497215, GSTM1, GSTM3, 102478253, 106733134, 102483550, 102477020, 102481953, 102477705, 102487997, GSTA1, 102480006, GSTO2, GSTO1, MGST1, 102486356, 102490659; prostaglandin-H2 D-isomerase / glutathione transferase: HPGDS; glutathione S-transferase kappa 1: GSTK1; glutathione S-transferase P: 102468765, 102470193.
  Aflatoxin B1-exo-8,9-epoxide => Aflatoxin B1 diol. Aflatoxin B1-exo-8,9-epoxide + H2O <=> Aflatoxin B1 diol (R09410, EC 3.3.2.9). Catalysed by microsomal epoxide hydrolase: EPHX1.
  Aflatoxin B1 dialdehyde <=> 1,2,3,4-Tetrahydro-alpha,7-dihydroxy-beta-(hydroxymethyl)-9-methoxy-3,4-dioxocyclopenta[c][1]benzopyran-6-propanal (R09412). Catalysed by aflatoxin B1 aldehyde reductase: AKR7A2 (102499977), 102472639.
  1,2,3,4-Tetrahydro-alpha,7-dihydroxy-beta-(hydroxymethyl)-9-methoxy-3,4-dioxocyclopenta[c][1]benzopyran-6-propanal <=> 6-[2,3-Dihydroxy-1-(hydroxymethyl)propyl]-1,2-dihydro-7-hydroxy-9-methoxy-cyclopenta[c][1]benzopyran-3,4-dione (R09414). Catalysed by aflatoxin B1 aldehyde reductase: AKR7A2, 102472639.
  Aflatoxin B1 dialdehyde <=> alpha-(1,2-Dihydroxyethyl)-1,2,3,4-tetrahydro-7-hydroxy-9-methoxy-3,4-dioxocyclopenta[c][1]benzopyran-6-acetaldehyde (R09413). Catalysed by aflatoxin B1 aldehyde reductase: AKR7A2, 102472639.
  alpha-(1,2-Dihydroxyethyl)-1,2,3,4-tetrahydro-7-hydroxy-9-methoxy-3,4-dioxocyclopenta[c][1]benzopyran-6-acetaldehyde <=> 6-[2,3-Dihydroxy-1-(hydroxymethyl)propyl]-1,2-dihydro-7-hydroxy-9-methoxy-cyclopenta[c][1]benzopyran-3,4-dione (R09415). Catalysed by aflatoxin B1 aldehyde reductase: AKR7A2, 102472639.
  7,12-Dimethylbenz[a]anthracene => 1a,11b-Dihydro-4,9-dimethylbenz[a]anthra[3,4-b]oxirene. 7,12-Dimethylbenz[a]anthracene + Oxygen + NADPH + H+ <=> 1a,11b-Dihydro-4,9-dimethylbenz[a]anthra[3,4-b]oxirene + H2O + NADP+ (R09416, EC 1.14.14.1). Catalysed by cytochrome P450 family 1 subfamily B1: CYP1B1.
  1a,11b-Dihydro-4,9-dimethylbenz[a]anthra[3,4-b]oxirene => trans-3,4-Dihydro-3,4-dihydroxy-7,12-dimethylbenz[a]anthracene. 1a,11b-Dihydro-4,9-dimethylbenz[a]anthra[3,4-b]oxirene + H2O <=> trans-3,4-Dihydro-3,4-dihydroxy-7,12-dimethylbenz[a]anthracene (R09417, EC 3.3.2.9). Catalysed by microsomal epoxide hydrolase: EPHX1.
  trans-3,4-Dihydro-3,4-dihydroxy-7,12-dimethylbenz[a]anthracene => (1aalpha,2beta,3alpha,11calpha)-1a,2,3,11c-Tetrahydro-6,11-dimethylbenzo[6,7]phenanthro[3,4-b]oxirene-2,3-diol. trans-3,4-Dihydro-3,4-dihydroxy-7,12-dimethylbenz[a]anthracene + Oxygen + NADPH + H+ <=> (1aalpha,2beta,3alpha,11calpha)-1a,2,3,11c-Tetrahydro-6,11-dimethylbenzo[6,7]phenanthro[3,4-b]oxirene-2,3-diol + H2O + NADP+ (R09418, EC 1.14.14.1). Catalysed by cytochrome P450 family 1 subfamily A1: CYP1A1; cytochrome P450 family 1 subfamily B1: CYP1B1.
  4-(N-Nitrosomethylamino)-1-(3-pyridyl)-1-butanone => 4-(Methylnitrosamino)-1-(3-pyridyl)-1-butanol. 4-(N-Nitrosomethylamino)-1-(3-pyridyl)-1-butanone + NADPH + H+ <=> 4-(Methylnitrosamino)-1-(3-pyridyl)-1-butanol + NADP+ (R09420, EC 1.1.1.146, 1.1.1.184). Catalysed by carbonyl reductase 1: CBR1 (102493488); carbonyl reductase 2: 102480695, 102493905; carbonyl reductase 3: CBR3 (102493906); corticosteroid 11-beta-dehydrogenase isozyme 1: HSD11B1 (102502602), HSD11B1L (102468477).
  Links 4-(Methylnitrosamino)-1-(3-pyridyl)-1-butanol and 4-(Methylnitrosamino)-1-(3-pyridyl)-1-butanol glucuronide. 4-(Methylnitrosamino)-1-(3-pyridyl)-1-butanol + UDP-glucuronate <=> 4-(Methylnitrosamino)-1-(3-pyridyl)-1-butanol glucuronide + UDP (R09426, EC 2.4.1.17). Catalysed by glucuronosyltransferase: 102470957, UGT2B17, 102501370, 102497785, 102498185, 102500959, UGT2A1, 102499014, 102500546, 102496804, 102474797, 102475216, 102473539, 102476237, UGT1A8, UGT1A1, 102488293, 106734159.
  Links 4-(Methylnitrosamino)-1-(3-pyridyl)-1-butanol and NNAL-N-glucuronide. 4-(Methylnitrosamino)-1-(3-pyridyl)-1-butanol + UDP-glucuronate <=> NNAL-N-glucuronide + UDP (R09427, EC 2.4.1.17). Catalysed by glucuronosyltransferase: 102470957, UGT2B17, 102501370, 102497785, 102498185, 102500959, UGT2A1, 102499014, 102500546, 102496804, 102474797, 102475216, 102473539, 102476237, UGT1A8, UGT1A1, 102488293, 106734159.
  4-(N-Nitrosomethylamino)-1-(3-pyridyl)-1-butanone => 4-[(Hydroxymethyl)nitrosoamino]-1-(3-pyridinyl)-1-butanone. 4-(N-Nitrosomethylamino)-1-(3-pyridyl)-1-butanone + Oxygen + NADPH + H+ <=> 4-[(Hydroxymethyl)nitrosoamino]-1-(3-pyridinyl)-1-butanone + H2O + NADP+ (R09421, EC 1.14.14.-). Catalysed by cytochrome P450 family 2 subfamily E1: CYP2E1.
  4-(N-Nitrosomethylamino)-1-(3-pyridyl)-1-butanone => 4-Hydroxy-4-(methylnitrosoamino)-1-(3-pyridinyl)-1-butanone. 4-(N-Nitrosomethylamino)-1-(3-pyridyl)-1-butanone + Oxygen + NADPH + H+ <=> 4-Hydroxy-4-(methylnitrosoamino)-1-(3-pyridinyl)-1-butanone + H2O + NADP+ (R09423, EC 1.14.14.1). Catalysed by cytochrome P450 family 1 subfamily A1: CYP1A1.
  7-Hydroxymethyl-12-methylbenz[a]anthracene => 7-Hydroxymethyl-12-methylbenz[a]anthracene sulfate. 7-Hydroxymethyl-12-methylbenz[a]anthracene + 3'-Phosphoadenylyl sulfate <=> 7-Hydroxymethyl-12-methylbenz[a]anthracene sulfate + Adenosine 3',5'-bisphosphate (R09444, EC 2.8.2.14). Catalysed by bile-salt sulfotransferase: 102469211, 102470067.
  7,12-Dimethylbenz[a]anthracene => 7,12-Dimethylbenz[a]anthracene 5,6-oxide. 7,12-Dimethylbenz[a]anthracene + Oxygen + NADPH + H+ <=> 7,12-Dimethylbenz[a]anthracene 5,6-oxide + H2O + NADP+ (R09442, EC 1.14.14.1). Catalysed by cytochrome P450 family 1 subfamily A1: CYP1A1; cytochrome P450 family 1 subfamily B1: CYP1B1.
  7,12-Dimethylbenz[a]anthracene 5,6-oxide => trans-5,6-Dihydro-5,6-dihydroxy-7,12-dimethylbenz[a]anthracene. 7,12-Dimethylbenz[a]anthracene 5,6-oxide + H2O <=> trans-5,6-Dihydro-5,6-dihydroxy-7,12-dimethylbenz[a]anthracene (R09443, EC 3.3.2.9). Catalysed by microsomal epoxide hydrolase: EPHX1.

Compounds on the reference map, across all species
Nicotine; Naphthalene; 1,4-Naphthoquinone; Naphthalene-1,2-diol; 1,2-Dihydronaphthalene-1,2-diol; Chloroacetic acid; Trichloroethene; Aflatoxin B1; Chloral hydrate; Trichloroethanol; Benzo[a]pyrene; Bromobenzene; 1,2-Dibromoethane; TCE epoxide; Dichloroacetate; Trichloroacetate; Aflatoxin B1exo-8,9-epoxide-GSH; 2-Naphthol; 1-Naphthol; 1,1-Dichloroethylene; 1-Nitronaphthalene; 4-Bromophenol; 9-Hydroxybenzo[a]pyrene; 1,2-Naphthoquinone; 1,2-Dihydroxy-3,4-epoxy-1,2,3,4-tetrahydronaphthalene; 1,4-Dihydroxynaphthalene; (1R,2S)-Naphthalene 1,2-oxide; (1S,2R)-Naphthalene 1,2-oxide; 1-Nitrosonaphthalene; N-Hydroxy-1-aminonaphthalene; 1-Naphthylamine; (1R)-Hydroxy-(2R)-glutathionyl-1,2-dihydronaphthalene; (1S)-Hydroxy-(2S)-glutathionyl-1,2-dihydronaphthalene; (1R)-Glutathionyl-(2R)-hydroxy-1,2-dihydronaphthalene; (1R)-Hydroxy-(2R)-N-acetyl-L-cysteinyl-1,2-dihydronaphthalene; (1R)-N-Acetyl-L-cysteinyl-(2R)-hydroxy-1,2-dihydronaphthalene; (1S)-Hydroxy-(2S)-N-acetyl-L-cysteinyl-1,2-dihydronaphthalene; (1R,2R)-3-[(1,2-Dihydro-2-hydroxy-1-naphthalenyl)thio]-2-oxopropanoic acid; 1-Nitronaphthalene-5,6-oxide; 1-Nitro-5,6-dihydroxy-dihydronaphthalene; 1-Nitronaphthalene-7,8-oxide; 1-Nitro-7-hydroxy-8-glutathionyl-7,8-dihydronaphthalene; 1-Nitro-7-glutathionyl-8-hydroxy-7,8-dihydronaphthalene; 1-Nitro-5-hydroxy-6-glutathionyl-5,6-dihydronaphthalene; 1-Nitro-5-glutathionyl-6-hydroxy-5,6-dihydronaphthalene; Bromobenzene-3,4-oxide; Bromobenzene-2,3-oxide; 2-Bromophenol; Bromobenzene-2,3-dihydrodiol; 4-Bromocatechol; Bromobenzene-3,4-dihydrodiol; 4-Bromophenol-2,3-epoxide; 4-Bromo-3,5-cyclohexadiene-1,2-dione; 3,4-Dihydro-3-hydroxy-4-S-glutathionyl bromobenzene; 2,3-Dihydro-2-S-glutathionyl-3-hydroxy bromobenzene; Benzo[a]pyrene-9,10-oxide; Benzo[a]pyrene-7,8-oxide; Benzo[a]pyrene-4,5-oxide; Benzo[a]pyrene-7,8-dihydrodiol; Benzo[a]pyrene-7,8-dihydrodiol-9,10-oxide; 9-Hydroxybenzo[a]pyrene-4,5-oxide; 4,5-Dihydro-4-hydroxy-5-S-glutathionyl-benzo[a]pyrene; 7,8-Dihydro-7-hydroxy-8-S-glutathionyl-benzo[a]pyrene; 1,1-Dichloroethylene epoxide; 2,2-Dichloroacetaldehyde; Chloroacetyl chloride; 2,2-Dichloro-1,1-ethanediol; S-(2,2-Dichloro-1-hydroxy)ethyl glutathione; 2-S-Glutathionyl acetate; 2-(S-Glutathionyl)acetyl glutathione; S-(2-Chloroacetyl)glutathione; 2-(S-Glutathionyl)acetyl chloride; Chloral; Dichloroacetyl chloride; S-(1,2-Dichlorovinyl)glutathione; Trichloroethanol glucuronide; 2-Bromoacetaldehyde; S-(Formylmethyl)glutathione; Thiodiacetic acid; Thiodiacetic acid sulfoxide; Glutathione episulfonium ion; S-(2-Hydroxyethyl)glutathione; S-(2-Hydroxyethyl)-N-acetyl-L-cysteine; S-[2-(N7-Guanyl)ethyl]-N-acetyl-L-cysteine; 4-(N-Nitrosomethylamino)-1-(3-pyridyl)-1-butanone; Aflatoxin M1; 7,12-Dimethylbenz[a]anthracene; 1a,11b-Dihydro-4,9-dimethylbenz[a]anthra[3,4-b]oxirene; trans-3,4-Dihydro-3,4-dihydroxy-7,12-dimethylbenz[a]anthracene; (1aalpha,2beta,3alpha,11calpha)-1a,2,3,11c-Tetrahydro-6,11-dimethylbenzo[6,7]phenanthro[3,4-b]oxirene-2,3-diol; 7-Hydroxymethyl-12-methylbenz[a]anthracene; 7-Hydroxymethyl-12-methylbenz[a]anthracene sulfate; 4-[(Hydroxymethyl)nitrosoamino]-1-(3-pyridinyl)-1-butanone; 4-(Nitrosoamino)-1-(3-pyridinyl)-1-butanone; 4-Hydroxy-1-(3-pyridinyl)-1-butanone; 4-Hydroxy-4-(methylnitrosoamino)-1-(3-pyridinyl)-1-butanone; 4-Oxo-1-(3-pyridyl)-1-butanone; N-Nitrosomethanamine; 3-Succinoylpyridine; 4-(Methylnitrosamino)-1-(3-pyridyl)-1-butanol; 1-(Methylnitrosoamino)-4-(3-pyridinyl)-1,4-butanediol; 5-(3-Pyridyl)-2-hydroxytetrahydrofuran; gamma-Hydroxy-3-pyridinebutanoate; alpha-[3-[(Hydroxymethyl)nitrosoamino]propyl]-3-pyridinemethanol; alpha-[3-(Nitrosoamino)propyl]-3-pyridinemethanol; 1-(3-Pyridinyl)-1,4-butanediol; Aflatoxin Q1; Aflatoxin B1-exo-8,9-epoxide; Aflatoxin B1 diol; Aflatoxin B1 dialdehyde; 6-[2,3-Dihydroxy-1-(hydroxymethyl)propyl]-1,2-dihydro-7-hydroxy-9-methoxy-cyclopenta[c][1]benzopyran-3,4-dione; 1,2,3,4-Tetrahydro-alpha,7-dihydroxy-beta-(hydroxymethyl)-9-methoxy-3,4-dioxocyclopenta[c][1]benzopyran-6-propanal; alpha-(1,2-Dihydroxyethyl)-1,2,3,4-tetrahydro-7-hydroxy-9-methoxy-3,4-dioxocyclopenta[c][1]benzopyran-6-acetaldehyde; Aflatoxin-M1-8,9-epoxide; Aflatoxin B1-endo-8,9-epoxide; 4-(Methylnitrosamino)-1-(1-oxido-3-pyridinyl)-1-butanone; 4-(Methylnitrosamino)-1-(3-pyridyl-N-oxide)-1-butanol; 7,12-Dimethylbenz[a]anthracene 5,6-oxide; 4-(Methylnitrosamino)-1-(3-pyridyl)-1-butanol glucuronide; NNAL-N-glucuronide; trans-5,6-Dihydro-5,6-dihydroxy-7,12-dimethylbenz[a]anthracene
